Organism: Aquibium oceanicum. Proteins placed by automatic annotation (unreviewed entries).

Sub-pathway: xanthine from guanine
Step 1 of 1: guanine deaminase (EC 3.5.4.3). Genes: BSQ44_22495 (A0A1L3SWT7)
  guanine + H2O + H(+) = xanthine + NH4(+) [RHEA:14665]

Pathway: guanine degradation (purine metabolism) in Aquibium oceanicum.
